Organism: Pelovirga terrestris. Proteins placed by automatic annotation (unreviewed entries).

Member: D-alanine--D-alanine ligase (EC 6.3.2.4). Genes: ddl (ICT70_05590, A0A8J6UNV9)
  2 D-alanine + ATP = D-alanyl-D-alanine + ADP + phosphate + H(+) [RHEA:11224]
Member: UDP-N-acetylmuramate dehydrogenase (EC 1.3.1.98). Genes: murB (ICT70_09840, A0A8J6R638)
  UDP-N-acetyl-alpha-D-muramate + NADP(+) = UDP-N-acetyl-3-O-(1-carboxyvinyl)-alpha-D-glucosamine + NADPH + H(+) [RHEA:12248]
Member: glutamate racemase (EC 5.1.1.3). Genes: murI (ICT70_10950, A0A8J6ULI1)
  L-glutamate = D-glutamate [RHEA:12813]
Member: UDP-N-acetylmuramoyl-L-alanine--D-glutamate ligase (EC 6.3.2.9). Genes: murD (ICT70_05610, A0A8J6QWS5)
  UDP-N-acetyl-alpha-D-muramoyl-L-alanine + D-glutamate + ATP = UDP-N-acetyl-alpha-D-muramoyl-L-alanyl-D-glutamate + ADP + phosphate + H(+) [RHEA:16429]
Member: UDP-N-acetylglucosamine 1-carboxyvinyltransferase (EC 2.5.1.7). Genes: murA (ICT70_08260, A0A8J6QR58)
  phosphoenolpyruvate + UDP-N-acetyl-alpha-D-glucosamine = UDP-N-acetyl-3-O-(1-carboxyvinyl)-alpha-D-glucosamine + phosphate [RHEA:18681]
Member: UDP-N-acetylmuramate--L-alanine ligase (EC 6.3.2.8). Genes: murC (ICT70_05595, A0A8J6UI22)
  UDP-N-acetyl-alpha-D-muramate + L-alanine + ATP = UDP-N-acetyl-alpha-D-muramoyl-L-alanine + ADP + phosphate + H(+) [RHEA:23372]
Member: UDP-N-acetylmuramoyl-L-alanyl-D-glutamate--2,6-diaminopimelate ligase (EC 6.3.2.13). Genes: murE (ICT70_05625, A0A8J6QWQ5)
  UDP-N-acetyl-alpha-D-muramoyl-L-alanyl-D-glutamate + meso-2,6-diaminopimelate + ATP = UDP-N-acetyl-alpha-D-muramoyl-L-alanyl-gamma-D-glutamyl-meso-2,6-diaminopimelate + ADP + phosphate + H(+) [RHEA:23676]
Member: peptidoglycan glycosyltransferase (EC 2.4.99.28). Genes: ICT70_04490 (A0A8J6R560), rodA (ICT70_01675, A0A8J6UGA5)
  [GlcNAc-(1->4)-Mur2Ac(oyl-L-Ala-gamma-D-Glu-L-Lys-D-Ala-D-Ala)](n)-di-trans,octa-cis-undecaprenyl diphosphate + beta-D-GlcNAc-(1->4)-Mur2Ac(oyl-L-Ala-gamma-D-Glu-L-Lys-D-Ala-D-Ala)-di-trans,octa-cis-undecaprenyl diphosphate = [GlcNAc-(1->4)-Mur2Ac(oyl-L-Ala-gamma-D-Glu-L-Lys-D-Ala-D-Ala)](n+1)-di-trans,octa-cis-undecaprenyl diphosphate + di-trans,octa-cis-undecaprenyl diphosphate + H(+) [RHEA:23708]
Member: UDP-N-acetylmuramoyl-tripeptide--D-alanyl-D-alanine ligase (EC 6.3.2.10). Genes: murF (ICT70_05620, A0A8J6QUD2)
  D-alanyl-D-alanine + UDP-N-acetyl-alpha-D-muramoyl-L-alanyl-gamma-D-glutamyl-meso-2,6-diaminopimelate + ATP = UDP-N-acetyl-alpha-D-muramoyl-L-alanyl-gamma-D-glutamyl-meso-2,6-diaminopimeloyl-D-alanyl-D-alanine + ADP + phosphate + H(+) [RHEA:28374]
Member: phospho-N-acetylmuramoyl-pentapeptide-transferase (EC 2.7.8.13). Genes: mraY (ICT70_05615, A0A8J6QKV6)
  UDP-N-acetyl-alpha-D-muramoyl-L-alanyl-gamma-D-glutamyl-meso-2,6-diaminopimeloyl-D-alanyl-D-alanine + di-trans,octa-cis-undecaprenyl phosphate = di-trans,octa-cis-undecaprenyl diphospho-N-acetyl-alpha-D-muramoyl-L-alanyl-D-glutamyl-meso-2,6-diaminopimeloyl-D-alanyl-D-alanine + UMP [RHEA:28386]
Member: undecaprenyldiphospho-muramoylpentapeptide beta-N-acetylglucosaminyltransferase (EC 2.4.1.227). Genes: murG (ICT70_05600, A0A8J6UQZ7)
  di-trans,octa-cis-undecaprenyl diphospho-N-acetyl-alpha-D-muramoyl-L-alanyl-D-glutamyl-meso-2,6-diaminopimeloyl-D-alanyl-D-alanine + UDP-N-acetyl-alpha-D-glucosamine = di-trans,octa-cis-undecaprenyl diphospho-[N-acetyl-alpha-D-glucosaminyl-(1->4)]-N-acetyl-alpha-D-muramoyl-L-alanyl-D-glutamyl-meso-2,6-diaminopimeloyl-D-alanyl-D-alanine + UDP + H(+) [RHEA:31227]
Other members. Genes: murJ (ICT70_02800, A0A8J6QTT5), ICT70_06325 (A0A8J6QWW0), ICT70_09800 (A0A8J6URB1)

Pathway: peptidoglycan biosynthesis (cell wall biogenesis) in Pelovirga terrestris.
